Protein modification > phosphorylation > protein tyrosine phosphatase (PTP) superfamily
Physcomitrium patens, MapMan bin assignment (MapMan store resource 542)

Identifier: 18.4.24
Parent bin: Protein modification > phosphorylation
Child terms with annotated genes: Protein modification > phosphorylation > protein tyrosine phosphatase (PTP) superfamily > classical PTP phosphatase (2); Protein modification > phosphorylation > protein tyrosine phosphatase (PTP) superfamily > PTP phosphatase (LMW) (2); Protein modification > phosphorylation > protein tyrosine phosphatase (PTP) superfamily > PTP phosphatase (SSU72) (3); Protein modification > phosphorylation > protein tyrosine phosphatase (PTP) superfamily > atypical PTP phosphatase (PFA-DSP) (8)

Protein modification > phosphorylation > protein tyrosine phosphatase (PTP) superfamily > classical PTP phosphatase (2):
- pp3c13_6130v3.1
- pp3c3_2290v3.1

Protein modification > phosphorylation > protein tyrosine phosphatase (PTP) superfamily > PTP phosphatase (LMW) (2):
- pp3c2_15060v3.1
- pp3c1_29030v3.1

Protein modification > phosphorylation > protein tyrosine phosphatase (PTP) superfamily > PTP phosphatase (SSU72) (3):
pp3c8_14260v3.1, pp3c24_6390v3.1, pp3c23_19050v3.1

Protein modification > phosphorylation > protein tyrosine phosphatase (PTP) superfamily > atypical PTP phosphatase (PFA-DSP) (8):
pp3c20_2950v3.1, pp3c2_3020v3.1, pp3c23_18160v3.1, pp3c24_18350v3.1, pp3c20_2620v3.1, pp3c12_21270v3.1, pp3c1_32070v3.1, pp3c24_520v3.1
